Phosphatidylethanolamine biosynthesis in Lentzea jiangxiensis

Class: Phospholipid metabolism. Proteins placed by automatic annotation (unreviewed entries).

Sub-pathway: phosphatidylethanolamine from CDP-diacylglycerol
Step 2 of 2: phosphatidylserine decarboxylase (EC 4.1.1.65). Genes: psd (SAMN05421507_104237, A0A1H0N3G9)
  a 1,2-diacyl-sn-glycero-3-phospho-L-serine + H(+) = a 1,2-diacyl-sn-glycero-3-phosphoethanolamine + CO2 [RHEA:20828]
